A KEGG organism pathway
Organism: Cystobacter fuscus (Prokaryotes > Bacteria > Myxococcota > Cystobacter)
Projected from a reference pathway through KEGG orthologs, so not all of it need apply to this organism.

Genes
CYFUS_008500: Anthranilate synthase aminase component [K01657; EC 4.1.3.27]
CYFUS_008499: glutamine amidotransferase [K01658; EC 4.1.3.27]
CYFUS_003990: 2-keto-3-deoxy-D-arabino-heptulosonate-7-phosphate synthase II [K01626; EC 2.5.1.54]
CYFUS_004765: 2-keto-3-deoxy-D-arabino-heptulosonate-7-phosphate synthase I alpha [K01626; EC 2.5.1.54]
CYFUS_007377: 2-keto-3-deoxy-D-arabino-heptulosonate-7-phosphate synthase II [K01626; EC 2.5.1.54]
CYFUS_007503: antibiotic biosynthesis monooxygenase [K11530; EC 5.3.1.32]
CYFUS_001518: branched-chain amino acid ABC transporter substrate-binding protein [K01999]
CYFUS_001825: receptor family ligand-binding protein [K01999]
CYFUS_004450: branched chain amino acid ABC transporter substrate-binding protein [K01999]
CYFUS_004940: ABC transporter permease [K01999]
CYFUS_009243: branched-chain amino acid ABC transporter substrate-binding protein [K01999]
CYFUS_004449: branched-chain amino acid ABC transporter permease [K01997]
CYFUS_004939: ABC transporter permease [K01997]
CYFUS_009242: branched-chain amino acid ABC transporter permease [K01997]
CYFUS_004448: branched-chain amino acid ABC transporter permease [K01998]
CYFUS_004938: ABC transporter permease [K01998]
CYFUS_009241: ABC transporter permease [K01998]
CYFUS_004447: ABC transporter ATP-binding protein [K01995]
CYFUS_004943: ABC transporter ATP-binding protein [K01995]
CYFUS_009240: ABC transporter ATP-binding protein [K01995]
CYFUS_004446: ABC transporter ATP-binding protein [K01996]
CYFUS_004942: histidinol dehydrogenase [K01996]
CYFUS_009239: ABC transporter ATP-binding protein [K01996]
CYFUS_005958: MBL fold hydrolase [K13075; EC 3.1.1.81]
CYFUS_007632: hypothetical protein [K01728; EC 4.2.2.2]
CYFUS_008663: pectate lyase [K01728; EC 4.2.2.2]
CYFUS_009082: hypothetical protein [K01728; EC 4.2.2.2]
CYFUS_006531: neutral zinc metalloprotease [K20273]
CYFUS_000900: large repetitive protein [K20276]
CYFUS_001510: hypothetical protein [K20276]
CYFUS_004963: WD-40 repeat protein [K20276]
CYFUS_008696: RHS repeat-associated core domain-containing protein [K20276]
CYFUS_000191: AMP-dependent synthetase [K01897; EC 6.2.1.3]
CYFUS_001557: long-chain-fatty-acid--CoA ligase [K01897; EC 6.2.1.3]
CYFUS_002221: long-chain-fatty-acid--CoA ligase [K01897; EC 6.2.1.3]
CYFUS_002381: long-chain-fatty-acid--CoA ligase [K01897; EC 6.2.1.3]
CYFUS_003381: long-chain-fatty-acid--CoA ligase [K01897; EC 6.2.1.3]
CYFUS_004967: long-chain-fatty-acid--CoA ligase [K01897; EC 6.2.1.3]
CYFUS_006356: long-chain-fatty-acid--CoA ligase [K01897; EC 6.2.1.3]
CYFUS_007908: long-chain-fatty-acid--CoA ligase [K01897; EC 6.2.1.3]
CYFUS_008840: long-chain-fatty-acid--CoA ligase [K01897; EC 6.2.1.3]
CYFUS_009460: long-chain-fatty-acid--CoA ligase [K01897; EC 6.2.1.3]
CYFUS_002427: hypothetical protein [K10914]
CYFUS_002479: cAMP-binding protein [K10914]
CYFUS_003231: cAMP-binding protein [K10914]
CYFUS_003439: Crp/Fnr family transcriptional regulator [K10914]
CYFUS_005067: cAMP-binding protein [K10914]
CYFUS_006939: cAMP-binding protein [K10914]
CYFUS_009338: Crp/Fnr family transcriptional regulator [K10914]
CYFUS_009583: cAMP-binding protein [K10914]
CYFUS_003189: Endo-1,4-beta-xylanase A precursor [K01218; EC 3.2.1.78]
CYFUS_007346: Beta-mannanase ManB protein [K01218; EC 3.2.1.78]
CYFUS_003503: methyltransferase [K20331; EC 2.1.1.349]
CYFUS_008555: hypothetical protein [K20331; EC 2.1.1.349]
CYFUS_003760: GTP cyclohydrolase II [K01497; EC 3.5.4.25]
CYFUS_003476: bifunctional diaminohydroxyphosphoribosylaminopyrimidine deaminase/5-amino-6-(5-phosphoribosylamino)uracil reductase [K11752; EC 3.5.4.26, 1.1.1.193]
CYFUS_007292: peptide ABC transporter substrate-binding protein [K15580]
CYFUS_007291: peptide ABC transporter permease [K15581]
CYFUS_007290: peptide ABC transporter permease [K15582]
CYFUS_001423: peptide ABC transporter substrate-binding protein [K02035]
CYFUS_002385: peptide ABC transporter substrate-binding protein [K02035]
CYFUS_008894: dipeptide-binding ABC transporter substrate-binding protein [K02035]
CYFUS_001422: peptide ABC transporter permease [K02033]
CYFUS_005038: (GlcNAc)2 ABC transporter permease [K02033]
CYFUS_001421: peptide ABC transporter permease [K02034]
CYFUS_005039: (GlcNAc)2 ABC transporter permease [K02034]
CYFUS_005040: sugar ABC transporter ATP-binding protein [K02031]
CYFUS_006062: peptide ABC transporter ATP-binding protein [K02031]
CYFUS_005041: (GlcNAc)2 ABC transporter ATP-binding protein [K02032]
CYFUS_006061: Oligopeptide transport ATP-binding protein OppF [K02032]
CYFUS_009913: protein translocase component YidC [K03217]
CYFUS_001341: extracellular protease [K14645; EC 3.4.21.-]
CYFUS_005609: protease [K14645; EC 3.4.21.-]
CYFUS_005831: Vibriolysin, extracellular zinc protease [K14645; EC 3.4.21.-]
CYFUS_006293: preprotein translocase subunit SecE [K03073]
CYFUS_003367: preprotein translocase subunit SecG [K03075]
CYFUS_004206: preprotein translocase subunit SecY [K03076]
CYFUS_006125: preprotein translocase subunit YajC [K03210]
CYFUS_007129: preprotein translocase subunit SecA [K03070; EC 7.4.2.8]
CYFUS_007979: signal recognition particle-docking protein FtsY [K03110]
CYFUS_006624: signal recognition particle protein [K03106; EC 3.6.5.4]
CYFUS_002351: phosphoesterase [K01114; EC 3.1.4.3]
CYFUS_002182: Lanthionine biosynthesis protein LanB [K20483; EC 3.13.2.4]
CYFUS_005054: lanthionine biosynthesis protein [K20483; EC 3.13.2.4]
CYFUS_005356: Lanthionine biosynthesis protein LanB [K20483; EC 3.13.2.4]
CYFUS_002183: Lanthionine biosynthesis cyclase LanC [K20484; EC 3.13.2.4]
CYFUS_005357: hypothetical protein [K20484; EC 3.13.2.4]

The pathway described above: Quorum sensing - Cystobacter fuscus
KEGG pathway cfus02024
Class: Cellular Processes > Cellular community - prokaryotes
